L-arginine biosynthesis in Methanoculleus taiwanensis

Class: Amino-acid biosynthesis. Proteins placed by automatic annotation (unreviewed entries).

Sub-pathway: L-ornithine and N-acetyl-L-glutamate from L-glutamate and N(2)-acetyl-L-ornithine (cyclic)
Step 1 of 1: glutamate N-acetyltransferase (EC 2.3.1.35). Genes: argJ (ABH15_01705, A0A498H4I2)
  N(2)-acetyl-L-ornithine + L-glutamate = N-acetyl-L-glutamate + L-ornithine [RHEA:15349]

Sub-pathway: N(2)-acetyl-L-ornithine from L-glutamate
Step 2 of 4: acetylglutamate kinase (EC 2.7.2.8). Genes: argB (ABH15_01710, A0A498H1Q9)
  N-acetyl-L-glutamate + ATP = N-acetyl-L-glutamyl 5-phosphate + ADP [RHEA:14629]
Step 3 of 4: N-acetyl-gamma-glutamyl-phosphate reductase (EC 1.2.1.38). Genes: argC (ABH15_01695, A0A498H6M2)
  N-acetyl-L-glutamate 5-semialdehyde + phosphate + NADP(+) = N-acetyl-L-glutamyl 5-phosphate + NADPH + H(+) [RHEA:21588]

Sub-pathway: carbamoyl phosphate from bicarbonate
Step 1 of 1: carbamoyl-phosphate synthase (glutamine-hydrolyzing) (EC 6.3.5.5). Genes: carA (ABH15_12105, A0A498GYH8)
  hydrogencarbonate + L-glutamine + 2 ATP + H2O = carbamoyl phosphate + L-glutamate + 2 ADP + phosphate + 2 H(+) [RHEA:18633]
  L-glutamine + H2O = L-glutamate + NH4(+) [RHEA:15889]
Step 1 of 1: carbamoyl-phosphate synthase (glutamine-hydrolyzing) (EC 6.3.5.5); carbamoyl-phosphate synthase (ammonia) (EC 6.3.4.16). Genes: carB (ABH15_12100, A0A498GZA6)
  hydrogencarbonate + L-glutamine + 2 ATP + H2O = carbamoyl phosphate + L-glutamate + 2 ADP + phosphate + 2 H(+) [RHEA:18633]
  hydrogencarbonate + NH4(+) + 2 ATP = carbamoyl phosphate + 2 ADP + phosphate + 2 H(+) [RHEA:18029]

Sub-pathway: L-arginine from L-ornithine and carbamoyl phosphate
Step 2 of 3: argininosuccinate synthase (EC 6.3.4.5). Genes: argG (ABH15_12065, A0A498GY02)
  L-citrulline + L-aspartate + ATP = 2-(N(omega)-L-arginino)succinate + AMP + diphosphate + H(+) [RHEA:10932]
Step 3 of 3: argininosuccinate lyase (EC 4.3.2.1). Genes: argH (ABH15_07370, A0A498GZQ9)
  2-(N(omega)-L-arginino)succinate = fumarate + L-arginine [RHEA:24020]
